Lipooligosaccharide biosynthesis in Cupriavidus taiwanensis LMG 19424

Class: Bacterial outer membrane biogenesis. Proteins placed by automatic annotation (unreviewed entries).

Other members. Genes: lgtE/B (RALTA_A0814, B3R3A5)
